One subsystem of AGORA2 Paraclostridium bifermentans Cbm, a genome-scale metabolic model of Paraclostridium bifermentans Cbm, version 2.01: 5 reactions and 7 genes.
Reactions are grouped by the subsystem they have in other AGORA2 strains.

- crotonoyl-CoA(4-) + proton + Nicotinamide adenine dinucleotide - reduced <-> Butanoyl-CoA + Nicotinamide adenine dinucleotide in the cytoplasm. acyl-CoA dehydrogenase (butanoyl-CoA) (EC 1.3.8.1), encoded by Paraclostridium_bifermentans_Cbm__.RAST.CDS.1801.
- Butanoyl-CoA + hydrogenphosphate <-> Butanoyl phosphate + Coenzyme A in the cytoplasm. Phosphate butyryltransferase (EC 2.3.1.19), encoded by Paraclostridium_bifermentans_Cbm__.RAST.CDS.2583 or Paraclostridium_bifermentans_Cbm__.RAST.CDS.2197.
- ATP + Butyrate <-> ADP + Butanoyl phosphate in the cytoplasm. Butyrate kinase, reversible (EC 2.7.2.7), encoded by Paraclostridium_bifermentans_Cbm__.RAST.CDS.2198 or Paraclostridium_bifermentans_Cbm__.RAST.CDS.2886.
- R R 2 3 Butanediol + Nicotinamide adenine dinucleotide <-> (R)-Acetoin + proton + Nicotinamide adenine dinucleotide - reduced in the cytoplasm. R R butanediol dehydrogenase (EC 1.1.1.4), encoded by Paraclostridium_bifermentans_Cbm__.RAST.CDS.916 or Paraclostridium_bifermentans_Cbm__.RAST.CDS.920.
- (S,S)-2,3-Butanediol + Nicotinamide adenine dinucleotide <-> (S)-Acetoin + proton + Nicotinamide adenine dinucleotide - reduced in the cytoplasm. (S,S)-Butane-2,3-diol:NAD+ oxidoreductase (EC 1.1.1.76), encoded by Paraclostridium_bifermentans_Cbm__.RAST.CDS.920 or Paraclostridium_bifermentans_Cbm__.RAST.CDS.916.

Subsystem: Butanoate metabolism